Pathway: Virion - Human immunodeficiency virus - Callithrix jacchus (white-tufted-ear marmoset)
KEGG pathway cjc03260
Organism: Callithrix jacchus (white-tufted-ear marmoset) (Eukaryotes > Animals > Mammals > Primates)
The steps and any description are KEGG's general ones. This genome's genes are matched to them by orthology.
Class: Genetic Information Processing > Information processing in viruses

## Genes
CCR5 (100399144): C-C chemokine receptor type 5 [K04180]
CXCR4 (100406954): C-X-C chemokine receptor type 4 [K04189]
CD4 (100385000): T-cell surface glycoprotein CD4 precursor [K06454]
CD209 (100386005): CD209 antigen-like protein 2-like [K06563]
CD209 (100410070): CD209 antigen [K06563]
